A KEGG organism pathway
Organism: Bifidobacterium pseudolongum (Prokaryotes > Bacteria > Actinomycetota > Bifidobacterium)
Genes are placed on KEGG's reference pathway by orthology. The organism may not use every step.

## Reactions
Daidzin => Daidzein. Daidzin + H2O <=> Daidzein + beta-D-Glucose (R13051, EC 3.2.1.21). Catalysed by beta-glucosidase: AH67_08310; beta-glucosidase: AH67_00695.
Genistin => Genistein. Genistin + H2O <=> Genistein + beta-D-Glucose (R13052, EC 3.2.1.21). Catalysed by beta-glucosidase: AH67_08310; beta-glucosidase: AH67_00695.
Isoquercitrin => Quercetin. Isoquercitrin + H2O <=> Quercetin + beta-D-Glucose (R13065, EC 3.2.1.21). Catalysed by beta-glucosidase: AH67_08310; beta-glucosidase: AH67_00695.
Naringenin 7-O-beta-D-glucoside => Naringenin. Naringenin 7-O-beta-D-glucoside + H2O <=> Naringenin + beta-D-Glucose (R13081, EC 3.2.1.21). Catalysed by beta-glucosidase: AH67_08310; beta-glucosidase: AH67_00695.

Name of this pathway: Degradation of flavonoids - Bifidobacterium pseudolongum
KEGG pathway bpsp00946
Class: Metabolism > Biosynthesis of other secondary metabolites

Flavonoids are polyphenolic compounds with the C6-C3-C6 skeleton structure. Natural flavonoids, including their O-glycoside and C-glycoside forms, are synthesized as plant secondary metabolites and thus ubiquitously found in foods of plant origin. Because of the potential health benefits of dietary flavonoids, there has been much interest in characterizing the involvement of gut microbiome and identifying key metabolites and their interactions. For example, equol metabolized from soy products is known to have estrogenic activity.
